Organism: Ruegeria intermedia. Proteins placed by automatic annotation (unreviewed entries).

Other members. Genes: SAMN05444279_11217 (A0A1M4XIZ1)

Pathway: Calvin cycle (carbohydrate biosynthesis) in Ruegeria intermedia.
